# Phytohormone action > brassinosteroid > perception and signal transduction > protein kinase (BIN2)

Organism: Phyllostachys edulis
Source: MapMan bin assignment (PLAZA 5.0)

Genes assigned to this bin (7):
PH02Gene20696, PH02Gene26561, PH02Gene26817, PH02Gene30030, PH02Gene32438, PH02Gene35463, PH02Gene47673

Identifier: 11.3.2.3
Parent bin: Phytohormone action > brassinosteroid > perception and signal transduction
